# Ribosome biogenesis in eukaryotes - Vidua chalybeata (village indigobird)
KEGG pathway vcha03008
Organism: Vidua chalybeata (village indigobird) (Eukaryotes > Animals > Birds > Passeriformes)
Projected from a reference pathway through KEGG orthologs, so not all of it need apply to this organism.
Only part of this genome's gene assignments is listed here.
Class: Genetic Information Processing > Translation

Genes:
POP5 (128797162): ribonuclease P/MRP protein subunit POP5 [K03537; EC 3.1.26.5]
POP4 (128793629): ribonuclease P protein subunit POP4 [K03538; EC 3.1.26.5]
DROSHA (128792818): ribonuclease III [K03685; EC 3.1.26.3]
GTPBP4 (128788826): nucleolar GTP-binding protein [K06943]
RIOK1 (128800273): RIO kinase 1 [K07178; EC 2.7.11.1]
RIOK2 (128781859): RIO kinase 2 [K07179; EC 2.7.11.1]
NMD3 (128793187): 60S ribosomal export protein NMD3 [K07562]
NHP2 (128795711): H/ACA ribonucleoprotein complex subunit 2 [K11129]
NOB1 (128793655): RNA-binding protein NOB1 [K11883]
XRN2 (128785060): 5'-3' exoribonuclease 2 [K12619; EC 3.1.13.-]
SNU13 (128787935): U4/U6 small nuclear ribonucleoprotein SNU13 [K12845]
NXT2 (128795435): NTF2-related export protein 1/2 [K14285]
XPO1 (128785464): exportin-1 [K14290]
RPP25L (128782554): ribonucleases P/MRP protein subunit RPP25 [K14525; EC 3.1.26.5]
EFL1 (128794864): ribosome assembly protein 1 [K14536; EC 3.6.5.-]
GNL2 (128799716): nuclear GTP-binding protein [K14537]
LSG1 (128793116): large subunit GTPase 1 [K14539; EC 3.6.1.-]
NOL6 (128781925): U3 small nucleolar RNA-associated protein 22 [K14544]
RRP7A (128788651): ribosomal RNA-processing protein 7 [K14545]
WDR43 (128784975): U3 small nucleolar RNA-associated protein 5 [K14546]
UTP15 (128802416): U3 small nucleolar RNA-associated protein 15 [K14549]
WDR75 (128790411): NET1-associated nuclear protein 1 (U3 small nucleolar RNA-associated protein 17) [K14552]
UTP18 (128797602): U3 small nucleolar RNA-associated protein 18 [K14553]
WDR36 (128782421): U3 small nucleolar RNA-associated protein 21 [K14554]
WDR3 (128783592): U3 small nucleolar RNA-associated protein 12 [K14556]
MPHOSPH10 (128794454): U3 small nucleolar RNA-associated protein MPP10 [K14559]
IMP3 (128786462): U3 small nucleolar ribonucleoprotein protein IMP3 [K14560]
NOP56 (128787595): nucleolar protein 56 [K14564]
FCF1 (128789989): U3 small nucleolar RNA-associated protein 24 [K14566]
REXO5 (128795976): RNA exonuclease [K14570; EC 3.1.-.-]
REXO1 (128800574): RNA exonuclease [K14570; EC 3.1.-.-]
NVL (128786327): ribosome biogenesis ATPase [K14571]
SBDS (128798005): ribosome maturation protein SDO1 [K14574]
AFG2A (128786565): ATPase family gene 2 protein homolog A [K14575]
AK6 (128781773): adenylate kinase [K18532; EC 2.7.4.3]
